A KEGG organism pathway
Organism: Syntrophotalea acetylenica (Prokaryotes > Bacteria > Thermodesulfobacteriota > Syntrophotalea)
Genes are placed on KEGG's reference pathway by orthology. The organism may not use every step.

Genes
A6070_04300: D-alanine--D-alanine ligase [K01921; EC 6.3.2.4]
A6070_06445: hypothetical protein [K01921; EC 6.3.2.4]
A6070_06450: D-alanine--D-alanine ligase [K01921; EC 6.3.2.4]
A6070_04125: alanine racemase [K01775; EC 5.1.1.1]
A6070_04265: UDP-N-acetylmuramoylalanyl-D-glutamyl-2,6-diaminopimelate--D-alanyl-D-alanine ligase [K01929; EC 6.3.2.10]
A6070_12805: Mur ligase [K01929; EC 6.3.2.10]
mraY (A6070_04270): phospho-N-acetylmuramoyl-pentapeptide-transferase [K01000; EC 2.7.8.13]
A6070_04285: hypothetical protein [K02563; EC 2.4.1.227]

The pathway described above: Vancomycin resistance - Syntrophotalea acetylenica
KEGG pathway pace01502
Class: Human Diseases > Drug resistance: antimicrobial

Vancomycin (VCM) is a glycopeptide antibiotic agent that inhibits the synthesis of peptidolgycan in the production of bacterial cell walls. It is active in most Gram-positive bacteria and acts by binding to the D-Ala-D-Ala C-terminus of pentapeptide, thus blocking the addition of subunits to the peptidoglycan backbone. The resistance to VCM was first described among enterococci in the late 1980s in Europe. Subsequently, vancomycin-resistant enteococci (VRE) have been observed in many countries. The genes encoding resistance are carried on plasmids that can tranfer themselves from cell to cell and on tranponsons that can jump from plamids to the chromosome. Up to now, at least six resistance operon types are characterized, namely VanA, VanB, VanC, VanD, VanE and VanG. The VanA and VanB operons are detected on plasmids or in the chromosome, whereas the rest are found in the chromosome. In addition, Streptomyces, which is non-pathogenic, non-glycopeptide-producing actinomycete, also shows high-level resistance to VCM. In Streptomyces, novel genes (vanK and vanJ) are characterized with no counterparts found in the resistance clusters of pathogenic bacteria. The expression of vancomycin resistance pathway is induced by the VanS-VanR two component system, and D-Ala-D-Lac or D-Ala-D-Ser dipsipeptides are formed in place of D-Ala-D-Ala dipeptide. Thus, VCM cannot bind to pentadepsipeptide[D-Lac] or pentadepsipeptide[D-Ser]. The D-Ala-D-Lac variation shows high levels of resistance to VCM, especially in VanA type, wheras the D-Ala-D-Ser variation shows low levels of resistance. The modified pepidoglycan can interact with cross-linking enzymes (PBPs), thus cell wall is successfully formed.
